Protein homeostasis > ubiquitin-proteasome system > 26S proteasome > 20S core particle > alpha-type components > component alpha type-3
Capsicum annuum, MapMan bin assignment (PLAZA 5.0)

Identifier: 19.2.5.1.1.3
Parent bin: Protein homeostasis > ubiquitin-proteasome system > 26S proteasome > 20S core particle > alpha-type components

Genes assigned to this bin (3):
- CAN.G351.6
- CAN.G760.8
- CAN.G809.65
